Pantothenate and CoA biosynthesis - Gordonia jinghuaiqii
KEGG pathway gji00770
Organism: Gordonia jinghuaiqii (Prokaryotes > Bacteria > Actinomycetota > Gordonia)
The steps and any description are KEGG's general ones. This genome's genes are matched to them by orthology.
Class: Metabolism > Metabolism of cofactors and vitamins

[Coenzyme A biosynthesis, pantothenate => CoA (module M00120, complete in this genome)]
1) Pantothenate => D-4'-Phosphopantothenate. ATP + Pantothenate <=> ADP + D-4'-Phosphopantothenate (R03018, EC 2.7.1.33). Catalysed by type I pantothenate kinase: H1R19_07990; type III pantothenate kinase: H1R19_18955.
2) D-4'-Phosphopantothenate => (R)-4'-Phosphopantothenoyl-L-cysteine. CTP + D-4'-Phosphopantothenate + L-Cysteine <=> CMP + Diphosphate + (R)-4'-Phosphopantothenoyl-L-cysteine (R04231, EC 6.3.2.5). Catalysed by phosphopantothenoylcysteine decarboxylase / phosphopantothenate---cysteine ligase: coaBC (H1R19_11320).
3) (R)-4'-Phosphopantothenoyl-L-cysteine => Pantetheine 4'-phosphate. (R)-4'-Phosphopantothenoyl-L-cysteine <=> Pantetheine 4'-phosphate + CO2 (R03269, EC 4.1.1.36). Catalysed by phosphopantothenoylcysteine decarboxylase / phosphopantothenate---cysteine ligase: coaBC.
4) Pantetheine 4'-phosphate <=> Dephospho-CoA. ATP + Pantetheine 4'-phosphate <=> Diphosphate + Dephospho-CoA (R03035, EC 2.7.7.3). Catalysed by pantetheine-phosphate adenylyltransferase: coaD (H1R19_09950).
5) Dephospho-CoA => CoA. ATP + Dephospho-CoA <=> ADP + CoA (R00130, EC 2.7.1.24). Catalysed by dephospho-CoA kinase: H1R19_13780.

[Pantothenate biosynthesis, valine/L-aspartate => pantothenate (module M00119, partly present)]
1) L-Valine <=> 3-Methyl-2-oxobutanoic acid. L-Valine + 2-Oxoglutarate <=> 3-Methyl-2-oxobutanoic acid + L-Glutamate (R01214, EC 2.6.1.42). Catalysed by branched-chain amino acid aminotransferase: H1R19_14820.
2) 3-Methyl-2-oxobutanoic acid => 2-Dehydropantoate. 5,10-Methylenetetrahydrofolate + 3-Methyl-2-oxobutanoic acid + H2O <=> Tetrahydrofolate + 2-Dehydropantoate (R01226, EC 2.1.2.11). Catalysed by 3-methyl-2-oxobutanoate hydroxymethyltransferase: panB (H1R19_14915).
3) 2-Dehydropantoate <=> (R)-Pantoate. Reaction R02472. No gene is listed for this step.
4) New starting compound: L-Aspartate => beta-Alanine. L-Aspartate <=> beta-Alanine + CO2 (R00489, EC 4.1.1.11). Catalysed by aspartate 1-decarboxylase: H1R19_18960.
5) (R)-Pantoate + beta-Alanine => Pantothenate. ATP + (R)-Pantoate + beta-Alanine <=> AMP + Diphosphate + Pantothenate (R02473, EC 6.3.2.1). Catalysed by pantoate--beta-alanine ligase: H1R19_18965.

[Further reactions]
* 3-Aminopropanal => beta-Alanine. 3-Aminopropanal + NAD+ + H2O <=> beta-Alanine + NADH + H+ (R00904, EC 1.2.1.3). Catalysed by aldehyde dehydrogenase (NAD+): H1R19_00420, H1R19_02850, H1R19_03215, H1R19_04230, H1R19_06275, H1R19_06635, H1R19_07780, H1R19_18165, H1R19_18245, H1R19_19945, H1R19_21120.
* Pantetheine 4'-phosphate <=> Dephospho-CoA. Dephospho-CoA + H2O <=> Pantetheine 4'-phosphate + AMP (R03036, EC 3.6.1.9). Catalysed by nucleoside triphosphate diphosphatase: H1R19_07585.
* CoA + Apo-[acyl-carrier protein] => Acyl-carrier protein + Adenosine 3',5'-bisphosphate. CoA + Apo-[acyl-carrier protein] <=> Adenosine 3',5'-bisphosphate + Acyl-carrier protein (R01625, EC 2.7.8.7). Catalysed by holo-[acyl-carrier protein] synthase: H1R19_09585; enterobactin synthetase component D / holo-[acyl-carrier protein] synthase: H1R19_10390.
* Acyl-carrier protein => Pantetheine 4'-phosphate + Apo-[acyl-carrier protein]. Acyl-carrier protein + H2O <=> Pantetheine 4'-phosphate + Apo-[acyl-carrier protein] (R01623, EC 3.1.4.14). Catalysed by [acyl-carrier-protein] phosphodiesterase: H1R19_10385.
* Pyruvate => (S)-2-Acetolactate. (S)-2-Acetolactate + CO2 <=> 2 Pyruvate (R00226, EC 2.2.1.6). Catalysed by acetolactate synthase I/II/III large subunit: H1R19_06515, H1R19_15695; acetolactate synthase I/III small subunit: ilvN (H1R19_15690).
* (S)-2-Acetolactate => (R)-2,3-Dihydroxy-3-methylbutanoate. (R)-2,3-Dihydroxy-3-methylbutanoate + NADP+ <=> (S)-2-Acetolactate + NADPH + H+ (R04439, EC 1.1.1.86). Catalysed by ketol-acid reductoisomerase: ilvC (H1R19_15685).
* (R)-2,3-Dihydroxy-3-methylbutanoate => 3-Methyl-2-oxobutanoic acid. (R)-2,3-Dihydroxy-3-methylbutanoate <=> 3-Methyl-2-oxobutanoic acid + H2O (R04441, EC 4.2.1.9). Catalysed by dihydroxy-acid dehydratase: ilvD (H1R19_15705), ilvD (H1R19_22620).
* 5,6-Dihydrouracil => 3-Ureidopropionate. 5,6-Dihydrouracil + H2O <=> 3-Ureidopropionate (R02269, EC 3.5.2.2). Catalysed by dihydropyrimidinase: hydA (H1R19_04890).
* Pantetheine => Pantetheine 4'-phosphate. ATP + Pantetheine <=> ADP + Pantetheine 4'-phosphate (R02971, EC 2.7.1.33). Catalysed by type I pantothenate kinase: H1R19_07990; type III pantothenate kinase: H1R19_18955.
* N-((R)-Pantothenoyl)-L-cysteine => (R)-4'-Phosphopantothenoyl-L-cysteine. ATP + N-((R)-Pantothenoyl)-L-cysteine <=> ADP + (R)-4'-Phosphopantothenoyl-L-cysteine (R04391, EC 2.7.1.33). Catalysed by type I pantothenate kinase: H1R19_07990; type III pantothenate kinase: H1R19_18955.

[Modules complete in this genome]
* Valine/isoleucine biosynthesis, pyruvate => valine / 2-oxobutanoate => isoleucine (M00019)
* Coenzyme A biosynthesis, pantothenate => CoA (M00120)
